Organism: Simkania negevensis Z. Proteins placed by automatic annotation (unreviewed entries).

Sub-pathway: CoA from (R)-pantothenate
Step 5 of 5: dephospho-CoA kinase (EC 2.7.1.24). Genes: coaE (SNE_A22210, F8L656)
  3'-dephospho-CoA + ATP = ADP + CoA + H(+) [RHEA:18245]

Pathway: coenzyme A biosynthesis (cofactor biosynthesis) in Simkania negevensis Z.
